Organism: Acinetobacter populi. Proteins placed by automatic annotation (unreviewed entries).

Sub-pathway: dimethylallyl diphosphate from (2E)-4-hydroxy-3-methylbutenyl diphosphate
Step 1 of 1: 4-hydroxy-3-methylbut-2-enyl diphosphate reductase (EC 1.17.7.4). Genes: ispH (CAP51_11525, A0A1Z9YWG4)
  isopentenyl diphosphate + 2 oxidized [2Fe-2S]-[ferredoxin] + H2O = (2E)-4-hydroxy-3-methylbut-2-enyl diphosphate + 2 reduced [2Fe-2S]-[ferredoxin] + 2 H(+) [RHEA:24488]
  dimethylallyl diphosphate + 2 oxidized [2Fe-2S]-[ferredoxin] + H2O = (2E)-4-hydroxy-3-methylbut-2-enyl diphosphate + 2 reduced [2Fe-2S]-[ferredoxin] + 2 H(+) [RHEA:24825]

Pathway: dimethylallyl diphosphate biosynthesis (isoprenoid biosynthesis) in Acinetobacter populi.
